Urea cycle in Pullulanibacillus pueri

Class: Nitrogen metabolism. Proteins placed by automatic annotation (unreviewed entries).

Sub-pathway: L-ornithine and urea from L-arginine
Step 1 of 1: arginase (EC 3.5.3.1). Genes: rocF (GCM10007096_42440, A0A8J3A0L3)
  L-arginine + H2O = urea + L-ornithine [RHEA:20569]
